# Hyls1
Organism: Mus musculus (translated from human by orthology)
Evidence: text mining, prediction, high-throughput screens or automatic expansion of pathway diagrams; not curated as such by hand
Identifier: A0A0R4J1K7

Text-mined or predicted regulation:
1. Transcription factors without a cited paper, each regulates transcription of Hyls1: Ctcf, E2f4, Esr1, Ets1, Fos, Hnf4a, Sox2, Stat1 [PAZAR, DoRothEA confidence D]; Tfap2c [HOCOMOCO, PAZAR, DoRothEA confidence C]